One carbon pool by folate - Peribacillus frigoritolerans
KEGG pathway pfri00670
Organism: Peribacillus frigoritolerans (Prokaryotes > Bacteria > Bacilli > Peribacillus)
Derived from the reference map by orthology, which does not show that the pathway is active here.
Class: Metabolism > Metabolism of cofactors and vitamins

## C1-unit interconversion, prokaryotes (module M00140, partly present)
1) Tetrahydrofolate <=> 5,10-Methylenetetrahydrofolate. 5,10-Methylenetetrahydrofolate + Glycine + H2O <=> Tetrahydrofolate + L-Serine (R00945, EC 2.1.2.1). Catalysed by glycine hydroxymethyltransferase: L8956_25660.
2) 5,10-Methylenetetrahydrofolate <=> 5,10-Methenyltetrahydrofolate. 5,10-Methylenetetrahydrofolate + NADP+ <=> 5,10-Methenyltetrahydrofolate + NADPH (R01220, EC 1.5.1.5). Catalysed by methylenetetrahydrofolate dehydrogenase (NADP+) / methenyltetrahydrofolate cyclohydrolase: folD (L8956_16820).
3) 5,10-Methenyltetrahydrofolate <=> 10-Formyltetrahydrofolate. 5,10-Methenyltetrahydrofolate + H2O <=> 10-Formyltetrahydrofolate + H+ (R01655, EC 3.5.4.9). Catalysed by methylenetetrahydrofolate dehydrogenase (NADP+) / methenyltetrahydrofolate cyclohydrolase: folD.
4) 10-Formyltetrahydrofolate <=> Tetrahydrofolate. Reaction R00943. No gene is listed for this step.

## Further reactions
- L-Cystathionine => L-Cysteine. L-Cystathionine + H2O <=> L-Cysteine + Ammonia + 2-Oxobutanoate (R01001, EC 4.4.1.1). Catalysed by cystathionine gamma-lyase / homocysteine desulfhydrase: L8956_17555.
- Betaine aldehyde => Betaine. Betaine aldehyde + NAD+ + H2O <=> Betaine + NADH + 2 H+ (R02565, EC 1.2.1.8). Catalysed by betaine-aldehyde dehydrogenase: L8956_03065, L8956_04665.
- Betaine aldehyde => Betaine. Betaine aldehyde + NADP+ + H2O <=> Betaine + NADPH + 2 H+ (R02566, EC 1.2.1.8). Catalysed by betaine-aldehyde dehydrogenase: L8956_03065, L8956_04665.
- L-Methionine => S-Adenosyl-L-methionine. Orthophosphate + Diphosphate + S-Adenosyl-L-methionine <=> ATP + L-Methionine + H2O (R00177, EC 2.5.1.6). Catalysed by S-adenosylmethionine synthetase: metK (L8956_23505).
- 5-Methyltetrahydrofolate <=> Tetrahydrofolate. 5-Methyltetrahydrofolate + L-Homocysteine <=> Tetrahydrofolate + L-Methionine (R00946, EC 2.1.1.13). Catalysed by 5-methyltetrahydrofolate--homocysteine methyltransferase: metH (L8956_14550); methionine synthase / methylenetetrahydrofolate reductase (NADH): L8956_14555.
- Tetrahydrofolate <=> 5,10-Methylenetetrahydrofolate. [Protein]-S8-aminomethyldihydrolipoyllysine + Tetrahydrofolate <=> Dihydrolipoylprotein + 5,10-Methylenetetrahydrofolate + Ammonia (R04125, EC 2.1.2.10). Catalysed by glycine cleavage system T protein (aminomethyltransferase): gcvT (L8956_16955).
- 5,10-Methylenetetrahydrofolate <=> Dihydrofolate. dUMP + 5,10-Methylenetetrahydrofolate <=> Dihydrofolate + dTMP (R02101, EC 2.1.1.45). Catalysed by thymidylate synthase: L8956_14920.
- Dihydrofolate <=> Tetrahydrofolate. Tetrahydrofolate + NAD+ <=> Dihydrofolate + NADH + H+ (R00936, EC 1.5.1.3). Catalysed by dihydrofolate reductase: L8956_14915.
- Dihydrofolate <=> Tetrahydrofolate. Tetrahydrofolate + NADP+ <=> Dihydrofolate + NADPH + H+ (R00939, EC 1.5.1.3). Catalysed by dihydrofolate reductase: L8956_14915.
- 5,10-Methylenetetrahydrofolate => 5-Methyltetrahydrofolate. 5-Methyltetrahydrofolate + NAD+ <=> 5,10-Methylenetetrahydrofolate + NADH + H+ (R07168, EC 1.5.1.54). Catalysed by methionine synthase / methylenetetrahydrofolate reductase (NADH): L8956_14555.
- 5,10-Methenyltetrahydrofolate => Folinic acid. Folinic acid <=> 5,10-Methenyltetrahydrofolate + H2O (R02300, EC 2.1.2.10). Catalysed by glycine cleavage system T protein (aminomethyltransferase): gcvT.
- Folinic acid => 5,10-Methenyltetrahydrofolate. ATP + Folinic acid + H+ <=> ADP + Orthophosphate + 5,10-Methenyltetrahydrofolate (R02301, EC 6.3.3.2). Catalysed by 5-formyltetrahydrofolate cyclo-ligase: L8956_17085.
- 5,10-Methenyltetrahydrofolate => Tetrahydrofolate. 5'-Phosphoribosylglycinamide + 5,10-Methenyltetrahydrofolate + H2O <=> 5'-Phosphoribosyl-N-formylglycinamide + Tetrahydrofolate (R04326, EC 2.1.2.2). Catalysed by phosphoribosylglycinamide formyltransferase 1: purN (L8956_02295).
- 10-Formyltetrahydrofolate => Tetrahydrofolate. 10-Formyltetrahydrofolate + H2O <=> Formate + Tetrahydrofolate (R00944, EC 3.5.1.10). Catalysed by formyltetrahydrofolate deformylase: purU (L8956_26150).
- 10-Formyltetrahydrofolate <=> Tetrahydrofolate. 10-Formyltetrahydrofolate + 5'-Phosphoribosylglycinamide <=> Tetrahydrofolate + 5'-Phosphoribosyl-N-formylglycinamide (R04325, EC 2.1.2.2). Catalysed by phosphoribosylglycinamide formyltransferase 1: purN.
- 10-Formyltetrahydrofolate <=> Tetrahydrofolate. 10-Formyltetrahydrofolate + 1-(5'-Phosphoribosyl)-5-amino-4-imidazolecarboxamide <=> Tetrahydrofolate + 1-(5'-Phosphoribosyl)-5-formamido-4-imidazolecarboxamide (R04560, EC 2.1.2.3). Catalysed by phosphoribosylaminoimidazolecarboxamide formyltransferase / IMP cyclohydrolase: purH (L8956_02300).
- L-Homocysteine => L-Methionine. S-Methyl-L-methionine + L-Homocysteine <=> 2 L-Methionine (R11063, EC 2.1.1.10). Catalysed by homocysteine S-methyltransferase: mmuM (L8956_13935).
- Folate => Tetrahydrofolate. Tetrahydrofolate + 2 NAD+ <=> Folate + 2 NADH + 2 H+ (R00937, EC 1.5.1.3). Catalysed by dihydrofolate reductase: L8956_14915.
- Folate => Tetrahydrofolate. Tetrahydrofolate + 2 NADP+ <=> Folate + 2 NADPH + 2 H+ (R00940, EC 1.5.1.3). Catalysed by dihydrofolate reductase: L8956_14915.
- Folate <=> Dihydrofolate. Dihydrofolate + NAD+ <=> Folate + NADH + H+ (R02235, EC 1.5.1.3). Catalysed by dihydrofolate reductase: L8956_14915.
- Folate <=> Dihydrofolate. Dihydrofolate + NADP+ <=> Folate + NADPH + H+ (R02236, EC 1.5.1.3). Catalysed by dihydrofolate reductase: L8956_14915.

## Other genes on the map
- gcvPA (L8956_16950): aminomethyl-transferring glycine dehydrogenase subunit GcvPA [K00282; EC 1.4.4.2]
- gcvPB (L8956_16945): aminomethyl-transferring glycine dehydrogenase subunit GcvPB [K00283; EC 1.4.4.2]
- lpdA (L8956_05730): dihydrolipoyl dehydrogenase [K00382; EC 1.8.1.4]
- lpdA (L8956_07595): dihydrolipoyl dehydrogenase [K00382; EC 1.8.1.4]
- lpdA (L8956_12530): dihydrolipoyl dehydrogenase [K00382; EC 1.8.1.4]
- lpdA (L8956_16745): dihydrolipoyl dehydrogenase [K00382; EC 1.8.1.4]
- gcvH (L8956_24620): glycine cleavage system protein GcvH [K02437]

## Modules complete in this genome
- Tetrahydrofolate biosynthesis, GTP => THF (M00126)
- Glycine cleavage system (M00621)
